A KEGG organism pathway
Organism: Colias croceus (clouded yellow) (Eukaryotes > Animals > Insects > Lepidoptera)
The steps and any description are KEGG's general ones. This genome's genes are matched to them by orthology.

Reaction sequence 1 (genes listed for only part of it)
(1) Heparan sulfate <=> (GlcA)2 (GlcN)1 (GlcNAc)1 (LIdoA)1 (S)4. Reaction R07811. No gene is listed for this step.
(2) (GlcA)2 (GlcN)1 (GlcNAc)1 (LIdoA)1 (S)4 => (GlcA)2 (GlcN)1 (GlcNAc)1 (LIdoA)1 (S)3. G13034 + H2O <=> G13035 + Sulfate (R07812, EC 3.1.6.13). Catalysed by iduronate 2-sulfatase: Ids (123691749).
(3) (GlcA)2 (GlcN)1 (GlcNAc)1 (LIdoA)1 (S)3 => (GlcA)2 (GlcN)1 (GlcNAc)1 (S)3. Reaction R07813. No gene is listed for this step.
(4) (GlcA)2 (GlcN)1 (GlcNAc)1 (S)3 => (GlcA)2 (GlcN)1 (GlcNAc)1 (S)2. G13036 + H2O <=> G13037 + Sulfate (R07814, EC 3.10.1.1). Catalysed by N-sulfoglucosamine sulfohydrolase: Sgsh (123695885).
(5) (GlcA)2 (GlcN)1 (GlcNAc)1 (S)2 => (GlcA)2 (GlcNAc)2 (S)2. Acetyl-CoA + G13037 <=> CoA + G13038 (R07815, EC 2.3.1.78). Catalysed by heparan-alpha-glucosaminide N-acetyltransferase: Hgsnat (123692132), 123701661.
(6) (GlcA)2 (GlcNAc)2 (S)2 => (GlcA)2 (GlcNAc)1 (S)2. Reaction R07816. No gene is listed for this step.
(7) (GlcA)2 (GlcNAc)1 (S)2 => (GlcA)2 (GlcNAc)1 (S)1. Reaction R07817. No gene is listed for this step.
(8) (GlcA)2 (GlcNAc)1 (S)1 => (GlcA)1 (GlcNAc)1 (S)1. G13040 + H2O <=> G09660 + D-Glucuronate (R07818, EC 3.2.1.31). Catalysed by beta-glucuronidase: 123696334.
(9) (GlcA)1 (GlcNAc)1 (S)1 => (GlcA)1 (GlcNAc)1. G09660 + H2O <=> G02632 + Sulfate (R07819, EC 3.1.6.14). Catalysed by N-acetylglucosamine-6-sulfatase: 123700235.

Reaction sequence 2 (genes listed for only part of it)
(1) Keratan sulfate => (Gal)2 (GlcNAc)2 (S)3. Reaction R07805. No gene is listed for this step.
(2) (Gal)2 (GlcNAc)2 (S)3 => (Gal)2 (GlcNAc)2 (S)2. Reaction R07806. No gene is listed for this step.
(3) (Gal)2 (GlcNAc)2 (S)2 => (Gal)1 (GlcNAc)2 (S)2. Reaction R07807. No gene is listed for this step.
(4) (Gal)1 (GlcNAc)2 (S)2 => (Gal)1 (GlcNAc)2 (S)1. G13073 + H2O <=> G13074 + Sulfate (R07808, EC 3.1.6.14). Catalysed by N-acetylglucosamine-6-sulfatase: 123700235.
(5) (Gal)1 (GlcNAc)2 (S)1 => (Gal)1 (GlcNAc)1 (S)1. G13074 + H2O <=> G01391 + N-Acetyl-D-glucosamine (R07809, EC 3.2.1.52). Catalysed by hexosaminidase: Hexo1 (123693595), Hexo2 (123694356), 123699229.
* Alternative to steps 4-5: (Gal)1 (GlcNAc)2 (S)2 => (Gal)1 (GlcNAc)1 (S)1. G13073 + H2O <=> G01391 + N-Acetyl-D-glucosamine 6-sulfate (R07810, EC 3.2.1.52). Catalysed by hexosaminidase: Hexo1, Hexo2, 123699229.

Further reactions
* (GalNAc)2 (GlcA)1 (LIdoA)1 (S)3 => (GalNAc)2 (GlcA)1 (LIdoA)1 (S)2. G13041 + H2O <=> G13042 + Sulfate (R07821, EC 3.1.6.13). Catalysed by iduronate 2-sulfatase: Ids.
* (GalNAc)2 (GlcA)1 (S)2 => (GalNAc)2 (GlcA)1 (S)1. G12336 + H2O <=> G13043 + Sulfate (R07823, EC 3.1.6.12). Catalysed by arylsulfatase B: 123691620.
* (GlcA)2 (GlcNAc)2 => (GlcA)1 (GlcNAc)2. G00526 + H2O <=> G00711 + D-Glucuronate (R10830, EC 3.2.1.31). Catalysed by beta-glucuronidase: 123696334.

Name of this pathway: Glycosaminoglycan degradation - Colias croceus (clouded yellow)
KEGG pathway ccrc00531
Class: Metabolism > Glycan biosynthesis and metabolism
